Methionine Metabolism in Fulvivirga imtechensis AK7
Subsystem of EMBL GEMs Fulvivirga imtechensis AK7, a genome-scale metabolic model of Fulvivirga imtechensis AK7. It holds 19 reactions and 15 genes.
The model file names no subsystems; reactions are grouped by the subsystem or pathway that their identifiers have in BiGG, VMH, KEGG or MetaCyc, so a group may be only a fragment of its pathway.

reaction | equation | compartment | EC | gene rule | PMID
Homoserine O trans acetylase | Acetyl-CoA + L-Homoserine <-> CoA + O Acetyl L homoserine | cytosol | 2.3.1.31 | WP_083867456.1 | -
O acetylhomoserine  thiol  lyase | Hydrogen sulfide + O Acetyl L homoserine -> Acetate + H+ + L-Homocysteine | cytosol | 2.5.1.49 | WP_009577752.1 or WP_009579242.1 | -
Adenosylhomocysteinase | S-Adenosyl-L-homocysteine + H2O <-> Adenosine + L-Homocysteine | cytosol | 3.3.1.1 | WP_009581420.1 | -
Cystathionine beta synthase | L-Homocysteine + L-Serine -> L-Cystathionine + H2O | cytosol | 4.2.1.22 | WP_009579133.1 or WP_009582926.1 | -
Cystathionine g lyase | L-Cystathionine + H2O -> 2-Oxobutanoate + L-Cysteine + Ammonium | cytosol | 4.4.1.1 | WP_009577752.1 | -
Metb1 | L-Cysteine + O Acetyl L homoserine -> Acetate + L-Cystathionine + H+ | cytosol | 2.5.1.48 | WP_009577752.1 | -
O-succinylhomoserine lyase (L-cysteine) | L-Cysteine + O-Succinyl-L-homoserine -> L-Cystathionine + H+ + Succinate | cytosol | 2.5.1.48 | WP_009577752.1 or WP_009579242.1 or (WP_009577752.1 and WP_009582558.1) | -
Methionine synthase | 5-Methyltetrahydrofolate + L-Homocysteine -> H+ + L-Methionine + 5,6,7,8-Tetrahydrofolate | cytosol | 2.1.1.13 | WP_009577571.1 | -
Methionine adenosyltransferase | ATP + H2O + L-Methionine -> S-Adenosyl-L-methionine + Phosphate + Diphosphate | cytosol | 2.5.1.6 | WP_009580882.1 | -
Cytosine 5 methyltransferase | S-Adenosyl-L-methionine + Cytosine <-> S-Adenosyl-L-homocysteine + H+ + 5-Methylcytosine | cytosol | 2.1.1.37 | WP_083867474.1 | -
Methionine g lyase | H2O + L-Methionine -> 2-Oxobutanoate + Ammonium + Methanethiol | cytosol | 4.4.1.11 | WP_009582558.1 | -
Methionine oxidation (spontaneous) | Hydrogen peroxide + L-Methionine -> H2O + L-Methionine Sulfoxide | cytosol | - | none (spontaneous) | -
L-methionine-S-oxide reductase | L-Methionine Sulfoxide + Reduced thioredoxin -> H2O + L-Methionine + Oxidized thioredoxin | cytosol | 1.8.4.14 | WP_009580502.1 | -
Methionine oxidation 2 (spontaneous) | Hydrogen peroxide + L-Methionine -> H2O + L-methionine-R-sulfoxide | cytosol | - | none (spontaneous) | -
L-methionine-R-sulfoxide reductase | L-methionine-R-sulfoxide + Reduced thioredoxin -> H2O + L-Methionine + Oxidized thioredoxin | cytosol | 1.8.4.14 | WP_009577552.1 or (WP_009577552.1 and WP_009578841.1) or (WP_009577552.1 and WP_009580544.1) or (WP_009577552.1 and WP_009581029.1) | -
METS | 5-Methyltetrahydrofolate + L-Homocysteine -> L-Methionine + 5,6,7,8-Tetrahydrofolate | cytosol | 2.1.1.13 | WP_009577571.1 | -
Homoserine O-succinyltransferase | L-Homoserine + Succinyl-CoA -> CoA + O-Succinyl-L-homoserine | cytosol | 2.3.1.46 | - | -
O-succinylhomoserine lyase (H2S) | Hydrogen sulfide + O-Succinyl-L-homoserine -> H+ + L-Homocysteine + Succinate | cytosol | 2.5.1.48 | WP_009577752.1 | -
O succinylhomoserine lyase  elimination   reversible | H2O + O-Succinyl-L-homoserine -> 2-Oxobutanoate + H+ + Ammonium + Succinate | cytosol | 4.2.99.9 | WP_009577752.1 or (WP_009577752.1 and WP_009582558.1) | -

Genes: WP_009581420.1, WP_009577752.1, WP_009579242.1, WP_009579133.1, WP_009582926.1, WP_083867474.1, WP_083867456.1, WP_009580882.1, WP_009582558.1, WP_009577571.1, WP_009580502.1, WP_009577552.1, WP_009578841.1, WP_009580544.1, WP_009581029.1